Organism: Solanum lycopersicum
Source: MapMan bin assignment (MapMan store resource 539)

Catalytic component CDKC-1/CTK1 (2):
- CDKC (cyclin dependent kinase C)
- LOC101268768 (cyclin-dependent kinase C-2)

Regulatory component CYCT (1):
LOC101260979

MapMan bin: RNA biosynthesis > RNA polymerase II-dependent transcription > RNA polymerase-II phosphorylation/dephosphorylation > CTDK-I protein kinase complex
Identifier: 15.3.2.1
Parent bin: RNA biosynthesis > RNA polymerase II-dependent transcription > RNA polymerase-II phosphorylation/dephosphorylation
Child terms with annotated genes: RNA biosynthesis > RNA polymerase II-dependent transcription > RNA polymerase-II phosphorylation/dephosphorylation > CTDK-I protein kinase complex > catalytic component CDKC-1/CTK1 (2); RNA biosynthesis > RNA polymerase II-dependent transcription > RNA polymerase-II phosphorylation/dephosphorylation > CTDK-I protein kinase complex > regulatory component CYCT (1)
